glutathione-glutaredoxin redox reactions

Organism: Micromonas pusilla CCMP1545
Source: MpusillaCyc enzyme list, placed on PMN pathways by enzyme name (computationally predicted pathway/genome database)

Identifier: GLUT-REDOX-PWY
Pathway class: Reductant Biosynthesis
Evidence in the reference record: experimental

Summary (from the reference record of this pathway):
General background Thiols play several major roles in the cell; they help maintain the redox balance, keep a reduced environment, fight reactive oxygen and nitrogen species, and they are involved in the detoxification of many other toxins and stress-inducing factors (see glutathione-mediated detoxification ). In most organisms, the major thiol is the tripeptide glutathione (γ-Glu-Cys-Gly, known as GSH). Most of the glutathione pool is kept in its reduced form. For example, in E. coli, the ratio of reduced to oxidized glutathione is 200:1[PMID 11544348]. The functionality of GSH largely depends on its being in a reduced form. About this pathway Oxidative damage to proteins often results in the formation of mixed disulfides within the polypetides. A primary defense against this damage is mediated by the action of GSH-dependent thiol-disulfide oxidoreductases, also called thioltransferases and best known as glutaredoxins (Grx). These proteins reduce the protein disulfide groups back to their native form [PMID 9571241]. Functional glutaredoxins have been identified in poplar. In vitro assays have confirmed the ability of at least one poplar Grx to can transfer electrons to selected enzymes [PMID 12626113] and GSH and glutathione reductase are added to these reactions to maintain a pool of reduced glutaredoxin [PMID 14675753]. The glutaredoxins, which are oxidized during this process, are reduced back to active form with electrons that are donated by reduced GSH molecules. In this reaction, two molecules of the reduced form GSH are oxidized, condensing into the single molecule glutathione disulfide. The disulfide is reduced back into two individual GSH molecules by the action of the enzyme glutathione reductase. Protein structure determination experiments provide evidence that poplar Grx binds to GSH [PMID 12777768, 17460036]. Another redox cycle involving glutathione, which is found in eukaryotic organisms, is described in glutathione-peroxide redox reactions.

Reactions in order:
1. 2 glutathione + an oxidized glutaredoxin => glutathione disulfide + a reduced glutaredoxin (EC 1.8.4; PRODISULFREDUCT-A-RXN; spontaneous)
2. a protein with a disulfide bond + a reduced glutaredoxin => a protein with reduced L-cysteine residues + an oxidized glutaredoxin (EC 1.8.4; RXN0-7271)
   enzyme: glutaredoxin, encoded by MICPUC2.GW1.8.514.1, MICPUC2.EUGENE.0000080167

Genes (2): MICPUC2.GW1.8.514.1, MICPUC2.EUGENE.0000080167
